A KEGG organism pathway
Organism: Paenibacillus sophorae (Prokaryotes > Bacteria > Bacilli > Paenibacillus)
The steps and any description are KEGG's general ones. This genome's genes are matched to them by orthology.

[Reaction sequence 1]
Step 1: 5-(2-Hydroxyethyl)-4-methylthiazole => 4-Methyl-5-(2-phosphooxyethyl)thiazole. ATP + 5-(2-Hydroxyethyl)-4-methylthiazole <=> ADP + 4-Methyl-5-(2-phosphooxyethyl)thiazole (R04448, EC 2.7.1.50). Catalysed by hydroxyethylthiazole kinase: thiM (KP014_16255).
Step 2: New starting compound: 4-Amino-5-hydroxymethyl-2-methylpyrimidine => 4-Amino-2-methyl-5-(phosphooxymethyl)pyrimidine. ATP + 4-Amino-5-hydroxymethyl-2-methylpyrimidine <=> ADP + 4-Amino-2-methyl-5-(phosphooxymethyl)pyrimidine (R03471, EC 2.7.1.49). Catalysed by hydroxymethylpyrimidine/phosphomethylpyrimidine kinase: thiD (KP014_16250).
Step 3: 4-Amino-2-methyl-5-(phosphooxymethyl)pyrimidine => 4-Amino-5-hydroxymethyl-2-methylpyrimidine diphosphate. ATP + 4-Amino-2-methyl-5-(phosphooxymethyl)pyrimidine <=> ADP + 4-Amino-5-hydroxymethyl-2-methylpyrimidine diphosphate (R04509, EC 2.7.4.7). Catalysed by hydroxymethylpyrimidine/phosphomethylpyrimidine kinase: thiD.
Step 4: 4-Amino-5-hydroxymethyl-2-methylpyrimidine diphosphate + 4-Methyl-5-(2-phosphooxyethyl)thiazole => Thiamin monophosphate. 4-Amino-5-hydroxymethyl-2-methylpyrimidine diphosphate + 4-Methyl-5-(2-phosphooxyethyl)thiazole <=> Diphosphate + Thiamin monophosphate (R03223, EC 2.5.1.3). Catalysed by thiamine-phosphate pyrophosphorylase: thiE (KP014_16245).

[Reaction sequence 2 (genes listed for only part of it)]
Step 1: Sulfur-carrier protein => Adenylyl-[sulfur-carrier protein]. Sulfur-carrier protein + ATP <=> Adenylyl-[sulfur-carrier protein] + Diphosphate (R07459, EC 2.7.7.73). Catalysed by sulfur carrier protein ThiS adenylyltransferase: KP014_12365.
Step 2: Adenylyl-[sulfur-carrier protein] => Thiocarboxy-[sulfur-carrier protein]. [Enzyme]-S-sulfanylcysteine + Adenylyl-[sulfur-carrier protein] + Reduced acceptor <=> AMP + Thiocarboxy-[sulfur-carrier protein] + [Enzyme]-cysteine + Acceptor (R07461, EC 2.8.1.4). Catalysed by tRNA uracil 4-sulfurtransferase: thiI (KP014_24140).
Step 3: New starting compound: L-Tyrosine => Iminoglycine. L-Tyrosine + S-Adenosyl-L-methionine + Reduced acceptor <=> Iminoglycine + 4-Cresol + 5'-Deoxyadenosine + L-Methionine + Acceptor (R10246, EC 4.1.99.19). Catalysed by 2-iminoacetate synthase: thiH (KP014_12375), hydG (KP014_16780).
Step 4: 1-Deoxy-D-xylulose 5-phosphate + Iminoglycine + Thiocarboxy-[sulfur-carrier protein] => 2-[(2R,5Z)-2-Carboxy-4-methylthiazol-5(2H)-ylidene]ethyl phosphate. 1-Deoxy-D-xylulose 5-phosphate + Iminoglycine + Thiocarboxy-[sulfur-carrier protein] <=> 2-[(2R,5Z)-2-Carboxy-4-methylthiazol-5(2H)-ylidene]ethyl phosphate + Sulfur-carrier protein + 2 H2O (R10247, EC 2.8.1.10). Catalysed by thiazole synthase: KP014_12370.
Step 5: 2-[(2R,5Z)-2-Carboxy-4-methylthiazol-5(2H)-ylidene]ethyl phosphate <=> 2-(2-Carboxy-4-methylthiazol-5-yl)ethyl phosphate (R09977, EC 5.3.99.10). Catalysed by thiazole tautomerase (transcriptional regulator TenI): KP014_12355.
Step 6: New starting compound: Aminoimidazole ribotide => 4-Amino-2-methyl-5-(phosphooxymethyl)pyrimidine. Aminoimidazole ribotide + S-Adenosyl-L-methionine <=> 4-Amino-2-methyl-5-(phosphooxymethyl)pyrimidine + 5'-Deoxyadenosine + L-Methionine + Formate + CO (R03472, EC 4.1.99.17). Catalysed by phosphomethylpyrimidine synthase: thiC (KP014_18665).
Step 7: 4-Amino-2-methyl-5-(phosphooxymethyl)pyrimidine => 4-Amino-5-hydroxymethyl-2-methylpyrimidine diphosphate. Reaction R04509 (thiD), as in step 3 of reaction sequence 1.
Step 8: 4-Amino-5-hydroxymethyl-2-methylpyrimidine diphosphate + 2-(2-Carboxy-4-methylthiazol-5-yl)ethyl phosphate => Thiamin monophosphate. 4-Amino-5-hydroxymethyl-2-methylpyrimidine diphosphate + 2-(2-Carboxy-4-methylthiazol-5-yl)ethyl phosphate <=> Thiamin monophosphate + Diphosphate + CO2 (R10712, EC 2.5.1.3). Catalysed by thiamine-phosphate pyrophosphorylase: thiE.
Step 9: Thiamin monophosphate => Thiamin diphosphate. Reaction R00617. No gene is listed for this step.

[Further reactions]
- Thiamin monophosphate => Thiamine. Thiamin monophosphate + H2O <=> Thiamine + Orthophosphate (R02135, EC 3.1.3.1, 3.1.3.100). Catalysed by alkaline phosphatase: KP014_00445; ribosome biogenesis GTPase / thiamine phosphate phosphatase: rsgA (KP014_19250), rsgA (KP014_15995).
- Thiamine => Thiamin diphosphate. ATP + Thiamine <=> AMP + Thiamin diphosphate (R00619, EC 2.7.6.2). Catalysed by thiamine pyrophosphokinase: KP014_19025.
- Thiamin diphosphate => Thiamin monophosphate. Thiamin diphosphate + H2O <=> Thiamin monophosphate + Orthophosphate (R00615, EC 3.6.1.-). Catalysed by ribosome biogenesis GTPase / thiamine phosphate phosphatase: rsgA.
- Thiamin diphosphate => Thiamin triphosphate. Thiamin diphosphate + ADP <=> Thiamin triphosphate + AMP (R11319, EC 2.7.4.3). Catalysed by adenylate kinase: KP014_00075.
- D-Glyceraldehyde 3-phosphate + Pyruvate => 1-Deoxy-D-xylulose 5-phosphate. Pyruvate + D-Glyceraldehyde 3-phosphate <=> 1-Deoxy-D-xylulose 5-phosphate + CO2 (R05636, EC 2.2.1.7). Catalysed by 1-deoxy-D-xylulose-5-phosphate synthase: dxs (KP014_23010).
- [Enzyme]-cysteine + L-Cysteine => [Enzyme]-S-sulfanylcysteine. [Enzyme]-cysteine + L-Cysteine <=> [Enzyme]-S-sulfanylcysteine + L-Alanine (R07460, EC 2.8.1.7). Catalysed by cysteine desulfurase: KP014_24145, KP014_24560.

Name of this pathway: Thiamine metabolism - Paenibacillus sophorae
KEGG pathway psop00730
Class: Metabolism > Metabolism of cofactors and vitamins

[Modules complete in this genome]
- Thiamine salvage pathway, HMP/HET => TMP (M00899)
